Isopentenyl diphosphate biosynthesis via mevalonate pathway in Trichococcus patagoniensis

Class: Isoprenoid biosynthesis. Proteins placed by automatic annotation (unreviewed entries).

Other members. Genes: C8U37_10525 (A0A2T5IMT7), C8U37_10527 (A0A2T5IMV6)
